EMBL GEMs Thalassospira xiamenensis M 5 DSM 17429: Nucleotide Salvage Pathway
Organism: Thalassospira xiamenensis M 5 DSM 17429
96 reactions and 67 genes.
The model file names no subsystems; reactions are grouped by the subsystem or pathway that their identifiers have in BiGG, VMH, KEGG or MetaCyc, so a group may be only a fragment of its pathway.

reaction | equation | compartment | EC | gene rule | PMID
2',3'-cyclic-nucleotide phosphodiesterase (UMP) (periplasm) | 2',3'-Cyclic UMP + H2O → 3'-UMP + H+ | periplasm | 3.1.4.16 | WP_007090172.1 | -
3'-nucleotidase (UMP) (periplasm) | 3'-UMP + H2O → Phosphate + Uridine | periplasm | 3.1.3.6 | WP_007090172.1 | -
2',3'-cyclic-nucleotide phosphodiesterase (CMP) (periplasm) | 2',3'-Cyclic CMP + H2O → 3'-cmp + H+ | periplasm | 3.1.4.16 | WP_007090172.1 | -
3'-nucleotidase (CMP) (periplasm) | 3'-cmp + H2O → Cytidine + Phosphate | periplasm | 3.1.3.6 | WP_007090172.1 | -
2',3'-cyclic-nucleotide phosphodiesterase (AMP) (periplasm) | 2',3'-Cyclic AMP + H2O → 3'-AMP + H+ | periplasm | 3.1.4.16 | WP_007090172.1 | -
3'-nucleotidase (AMP) (periplasm) | 3'-AMP + H2O → Adenosine + Phosphate | periplasm | 3.1.3.6 | WP_007090172.1 | -
2',3'-cyclic-nucleotide phosphodiesterase (GMP) (periplasm) | 2',3'-Cyclic GMP + H2O → 3'-GMP + H+ | periplasm | 3.1.4.16 | WP_007090172.1 | -
3'-nucleotidase (GMP) (periplasm) | 3'-GMP + H2O → Guanosine + Phosphate | periplasm | 3.1.3.6 | WP_007090172.1 | -
Adenylate kinase | AMP + ATP ⇌ 2 ADP | cytosol | 2.7.4.3 | WP_007091486.1 | -
Adentylate kinase (GTP) | AMP + GTP ⇌ ADP + GDP | cytosol | 2.7.4.4 | WP_007091486.1 | -
Adenylate cyclase | ATP → CAMP + Diphosphate | cytosol | 4.6.1.1 | WP_007088352.1 or WP_007090003.1 or WP_007092399.1 | -
3',5'-cyclic-nucleotide phosphodiesterase | CAMP + H2O → AMP + H+ | cytosol | 3.1.4.53 | WP_007089051.1 or WP_007090445.1 or WP_007090762.1 or WP_007091817.1 or WP_082242467.1 | -
ADPribose diphosphatase | ADPribose + H2O → AMP + 2 H+ + Alpha-D-Ribose 5-phosphate | cytosol | 3.6.1.13 | WP_007090010.1 or WP_007092309.1 | -
AMP nucleosidase | AMP + H2O → Adenine + Alpha-D-Ribose 5-phosphate | cytosol | 3.2.2.4 | WP_007091248.1 | -
Adenine deaminase | Adenine + H+ + H2O → Hypoxanthine + Ammonium | cytosol | 3.5.4.2 | WP_007088463.1 or WP_007088998.1 | -
Hypoxanthine dehydrogenase | H2O + Hypoxanthine + NAD+ → H+ + NADH + Xanthine | cytosol | 1.17.1.4 | WP_007088988.1 or (WP_007088841.1 and WP_007088842.1) | -
Purine-nucleoside phosphorylase (Xanthosine) | Phosphate + Xanthosine ⇌ Alpha-D-Ribose 1-phosphate + Xanthine | cytosol | 2.4.2.1 | WP_007089865.1 | -
Purine-nucleoside phosphorylase (Adenosine) | Adenosine + Phosphate ⇌ Adenine + Alpha-D-Ribose 1-phosphate | cytosol | 2.4.2.1 | WP_007089865.1 | -
Adenine phosphoribosyltransferase | Adenine + 5-Phospho-alpha-D-ribose 1-diphosphate → AMP + Diphosphate | cytosol | 2.4.2.8 | WP_007091598.1 | -
Purine-nucleoside phosphorylase (Deoxyadenosine) | Deoxyadenosine + Phosphate ⇌ 2-Deoxy-D-ribose 1-phosphate + Adenine | cytosol | 2.4.2.1 | WP_007089865.1 | -
Deoxyuridine phosphorylase | Deoxyuridine + Phosphate ⇌ 2-Deoxy-D-ribose 1-phosphate + Uracil | cytosol | 2.4.2.4 | WP_007089864.1 or WP_007089865.1 | -
Purine-nucleoside phosphorylase (Deoxyguanosine) | Deoxyguanosine + Phosphate ⇌ 2-Deoxy-D-ribose 1-phosphate + Guanine | cytosol | 2.4.2.4 | WP_007089865.1 | -
Purine-nucleoside phosphorylase (Deoxyinosine) | Deoxyinosine + Phosphate ⇌ 2-Deoxy-D-ribose 1-phosphate + Hypoxanthine | cytosol | 2.4.2.4 | WP_007089865.1 | -
Thymidine phosphorylase | Phosphate + Thymidine ⇌ 2-Deoxy-D-ribose 1-phosphate + Thymine | cytosol | 2.4.2.4 | WP_007089864.1 | -
Hypoxanthine phosphoribosyltransferase (Hypoxanthine) | Hypoxanthine + 5-Phospho-alpha-D-ribose 1-diphosphate → IMP + Diphosphate | cytosol | 2.4.2.8 | WP_007089295.1 or WP_007091853.1 | -
Purine-nucleoside phosphorylase (Inosine) | Inosine + Phosphate ⇌ Hypoxanthine + Alpha-D-Ribose 1-phosphate | cytosol | 2.4.2.15 | WP_007089865.1 | -
Purine-nucleoside phosphorylase (Guanosine) | Guanosine + Phosphate ⇌ Guanine + Alpha-D-Ribose 1-phosphate | cytosol | 2.4.2.15 | WP_007089865.1 | -
Guanine deaminase | Guanine + H+ + H2O → Ammonium + Xanthine | cytosol | 3.5.4.3 | WP_037987646.1 | -
Xanthine dehydrogenase | H2O + NAD+ + Xanthine → H+ + NADH + Urate | cytosol | 1.17.1.4 | WP_007088988.1 or (WP_007088841.1 and WP_007088842.1) | -
Xanthine phosphoribosyltransferase | 5-Phospho-alpha-D-ribose 1-diphosphate + Xanthine → Diphosphate + Xanthosine 5'-phosphate | cytosol | 2.4.2.8 | WP_007091853.1 | -
5'-nucleotidase (XMP) | H2O + Xanthosine 5'-phosphate → Phosphate + Xanthosine | cytosol | 3.1.3.5 | WP_007090172.1 | -
Xanthosine hydrolase | H2O + Xanthosine → D-Ribose + Xanthine | cytosol | 3.2.2.1 | WP_007088997.1 | -
Guanine phosphoribosyltransferase | Guanine + 5-Phospho-alpha-D-ribose 1-diphosphate → GMP + Diphosphate | cytosol | 2.4.2.8 | WP_007089295.1 or WP_007091598.1 or WP_007091853.1 | -
Guanylate kinase (GMP:ATP) | ATP + GMP ⇌ ADP + GDP | cytosol | 2.7.4.8 | WP_007090346.1 | -
5'-nucleotidase (GMP) | GMP + H2O → Guanosine + Phosphate | cytosol | 3.1.3.5 | WP_007090172.1 | -
Uracil phosphoribosyltransferase | 5-Phospho-alpha-D-ribose 1-diphosphate + Uracil → Diphosphate + UMP | cytosol | 2.4.2.9 | WP_007092206.1 | -
5'-nucleotidase (UMP) | H2O + UMP → Phosphate + Uridine | cytosol | 3.1.3.5 | WP_007089511.1 or WP_007090172.1 or WP_007091470.1 or WP_007091837.1 or WP_007092319.1 | -
Uridine kinase  ATPUridine | ATP + Uridine → ADP + H+ + UMP | cytosol | 2.7.1.48 | WP_007090121.1 | -
UMP kinase | ATP + UMP ⇌ ADP + UDP | cytosol | 2.7.4.4 | WP_007088345.1 or WP_007089433.1 | -
Uridine kinase (GTP:Uridine) | GTP + Uridine → GDP + H+ + UMP | cytosol | 2.7.1.48 | WP_007090121.1 | -
ATP amine hydrolysis (spontaneous) | ATP + H+ + H2O → ITP + Ammonium | cytosol | 3.5.4.18 | none (spontaneous) | -
Adentylate kinase (ITP) | AMP + ITP ⇌ ADP + IDP | cytosol | - | WP_007091486.1 | -
Nucleoside triphosphate pyrophosphorylase (itp) | H2O + ITP → H+ + IMP + Diphosphate | cytosol | 3.6.1.8 | WP_007088563.1 | -
Cytosine deaminase | Cytosine + H+ + H2O → Ammonium + Uracil | cytosol | 3.5.4.1 | WP_007089079.1 or WP_007091239.1 | -
Cytidylate kinase (CMP) | ATP + CMP ⇌ ADP + CDP | cytosol | 2.7.4.25 | WP_007088345.1 | -
Nucleoside-diphosphate kinase (ATP:CDP) | ATP + CDP ⇌ ADP + CTP | cytosol | 2.7.4.6 | WP_007091418.1 | -
Nucleoside triphosphate pyrophosphorylase (ctp) | CTP + H2O → CMP + H+ + Diphosphate | cytosol | 3.6.1.8 | WP_007089198.1 or WP_007089560.1 or WP_007092309.1 | -
Ribonucleoside-diphosphate reductase (CDP) | CDP + Reduced thioredoxin → DCDP + H2O + Oxidized thioredoxin | cytosol | 1.17.4.1 | WP_007088718.1 or WP_007088731.1 or WP_007091966.1 or (WP_007090376.1 and WP_007090377.1) | -
Cytidylate kinase (dCMP) | ATP + DCMP ⇌ ADP + DCDP | cytosol | 2.7.4.25 | WP_007088345.1 | -
Nucleoside-diphosphate kinase (ATP:dCDP) | ATP + DCDP ⇌ ADP + DCTP | cytosol | 2.7.4.6 | WP_007091418.1 | -
DCTP deaminase | DCTP + H+ + H2O → DUTP + Ammonium | cytosol | 3.5.4.13 | WP_007092066.1 | -
DUTP diphosphatase | DUTP + H2O → DUMP + H+ + Diphosphate | cytosol | 3.6.1.23 | WP_007088456.1 | -
5'-nucleotidase (dUMP) | DUMP + H2O → Deoxyuridine + Phosphate | cytosol | 3.1.3.89 | WP_007089511.1 or WP_007090172.1 or WP_007091470.1 or WP_007092319.1 | -
Deoxyuridine kinase (ATP:Deoxyuridine) | ATP + Deoxyuridine → ADP + DUMP + H+ | cytosol | 2.7.1.21 | WP_007089895.1 or WP_007092119.1 | -
Thymidylate synthase | DUMP + 5,10-Methylenetetrahydrofolate → 7,8-Dihydrofolate + DTMP | cytosol | 2.1.1.45 | WP_007090750.1 | -
DTMP kinase | ATP + DTMP ⇌ ADP + DTDP | cytosol | 2.7.4.9 | WP_007089570.1 | -
Nucleoside-diphosphate kinase (ATP:dTDP) | ATP + DTDP ⇌ ADP + DTTP | cytosol | 2.7.4.6 | WP_007091418.1 | -
Nucleoside triphosphate pyrophosphorylase (dttp) | DTTP + H2O → DTMP + H+ + Diphosphate | cytosol | 3.6.1.19 | WP_007089560.1 | -
5'-nucleotidase (dTMP) | DTMP + H2O → Phosphate + Thymidine | cytosol | 3.1.3.89 | WP_007089511.1 or WP_007090172.1 or WP_007091470.1 or WP_007092319.1 | -
Thymidine kinase (ATP:thymidine) | ATP + Thymidine → ADP + DTMP + H+ | cytosol | 2.7.1.21 | WP_007089895.1 or WP_007092119.1 | -
Uridylate kinase (dUMP) | ATP + DUMP ⇌ ADP + DUDP | cytosol | 2.7.4.9 | WP_007089570.1 | -
Nucleoside-diphosphate kinase (ATP:dUDP) | ATP + DUDP ⇌ ADP + DUTP | cytosol | 2.7.4.6 | WP_007091418.1 | -
Nucleoside triphosphate pyrophosphorylase (dctp) | DCTP + H2O → DCMP + H+ + Diphosphate | cytosol | 3.6.1.65 | WP_007089198.1 or WP_007089560.1 or WP_007092309.1 | -
5'-nucleotidase (dCMP) | DCMP + H2O → Deoxycytidine + Phosphate | cytosol | 3.1.3.89 | WP_007090172.1 | -
Deoxycytidine deaminase | Deoxycytidine + H+ + H2O → Deoxyuridine + Ammonium | cytosol | 3.5.4.5 | WP_082242533.1 | -
Diguanylate cyclase | 2 GTP → 2 Diphosphate + Cyclic diguanosine monophosphate | cytosol | - | WP_007088919.1 or WP_007088927.1 or WP_007089051.1 or WP_007089087.1 or WP_007089241.1 or WP_007089991.1 or WP_007089992.1 or WP_007090009.1 or WP_007090468.1 or WP_007090785.1 or WP_007092362.1 | -
GTP amine hydrolysis (spontaneous) | GTP + H+ + H2O → Ammonium + XTP | cytosol | - | none (spontaneous) | -
Nucleoside triphosphate pyrophosphorylase (xtp) | H2O + XTP → H+ + Diphosphate + Xanthosine 5'-phosphate | cytosol | 3.6.1.66 | WP_007088563.1 | -
Linear diguanylate phosphodiesterase | H2O + 5-Phosphoguanylyl(3->5)guanosine → 2 GMP + H+ | cytosol | - | - | -
Nucleoside-diphosphate kinase (ATP:GDP) | ATP + GDP ⇌ ADP + GTP | cytosol | 2.7.4.6 | WP_007091418.1 | -
Nucleoside-diphosphate kinase (ATP:UDP) | ATP + UDP ⇌ ADP + UTP | cytosol | 2.7.4.6 | WP_007091418.1 | -
Nucleoside triphosphate pyrophosphorylase (utp) | H2O + UTP → H+ + Diphosphate + UMP | cytosol | 3.6.1.8 | WP_007089560.1 | -
Nicotinate-nucleotide adenylyltransferase | ATP + H+ + Nicotinate D-ribonucleotide ⇌ Deamino-NAD+ + Diphosphate | cytosol | 2.7.7.18 | WP_007089092.1 | -
5'-nucleotidase (CMP) | CMP + H2O → Cytidine + Phosphate | cytosol | 3.1.3.91 | WP_007090172.1 or WP_007091837.1 | -
Cytidine deaminase | Cytidine + H+ + H2O → Ammonium + Uridine | cytosol | 3.5.4.5 | WP_082242533.1 | -
ATP:cytidine 5'-phosphotransferase | ATP + Cytidine → ADP + CMP + H+ | cytosol | 2.7.1.48 | WP_007090121.1 | -
Cytidine kinase (GTP) | Cytidine + GTP → CMP + GDP + H+ | cytosol | 2.7.1.48 | WP_007090121.1 | -
5'-nucleotidase (AMP) | AMP + H2O → Adenosine + Phosphate | cytosol | 3.1.3.5 | WP_007090172.1 | -
Adenosine deaminase | Adenosine + H+ + H2O → Inosine + Ammonium | cytosol | 3.5.4.4 | WP_007091897.1 | -
Inosine hydrolase | H2O + Inosine → Hypoxanthine + D-Ribose | cytosol | 3.2.2.8 | WP_007088997.1 | -
Adenosine kinase | Adenosine + ATP → ADP + AMP + H+ | cytosol | 2.7.1.74 | WP_007088577.1 or WP_007091486.1 | -
Nucleoside triphosphate pyrophosphorylase (gtp) | GTP + H2O → GMP + H+ + Diphosphate | cytosol | 3.6.1.8 | WP_007089560.1 or WP_007091683.1 | -
Nucleoside triphosphate pyrophosphorylase (atp) | ATP + H2O → AMP + H+ + Diphosphate | cytosol | 3.6.1.8 | WP_007089560.1 | -
Ribonucleoside-diphosphate reductase (ADP) | ADP + Reduced thioredoxin → DADP + H2O + Oxidized thioredoxin | cytosol | 1.17.4.1 | WP_007088718.1 or WP_007088731.1 or WP_007091966.1 or (WP_007090376.1 and WP_007090377.1) | -
Deoxyadenylate kinase | ATP + DAMP ⇌ ADP + DADP | cytosol | 2.7.4.3 | WP_007091486.1 | -
Nucleoside-diphosphate kinase (ATP:dADP) | ATP + DADP ⇌ ADP + DATP | cytosol | 2.7.4.6 | WP_007091418.1 | -
Nucleoside triphosphate pyrophosphorylase (datp) | DATP + H2O → DAMP + H+ + Diphosphate | cytosol | 3.6.1.19 | WP_007089560.1 | -
5'-nucleotidase (dAMP) | DAMP + H2O → Deoxyadenosine + Phosphate | cytosol | 3.1.3.89 | WP_007090172.1 | -
Deoxyadenosine deaminase | Deoxyadenosine + H+ + H2O → Deoxyinosine + Ammonium | cytosol | 3.5.4.4 | WP_007091897.1 | -
Ribonucleoside-diphosphate reductase (GDP) | GDP + Reduced thioredoxin → DGDP + H2O + Oxidized thioredoxin | cytosol | 1.17.4.1 | WP_007088718.1 or WP_007088731.1 or WP_007091966.1 or (WP_007090376.1 and WP_007090377.1) | -
Deoxyguanylate kinase (dGMP:ATP) | ATP + DGMP ⇌ ADP + DGDP | cytosol | 2.7.4.8 | WP_007090346.1 | -
Nucleoside-diphosphate kinase (ATP:dGDP) | ATP + DGDP ⇌ ADP + DGTP | cytosol | 2.7.4.6 | WP_007091418.1 | -
Nucleoside triphosphate pyrophosphorylase (dgtp) | DGTP + H2O → DGMP + H+ + Diphosphate | cytosol | 3.6.1.19 | WP_007089560.1 or WP_007091683.1 | -
5'-nucleotidase (dGMP) | DGMP + H2O → Deoxyguanosine + Phosphate | cytosol | 3.1.3.89 | WP_007090172.1 | -
Nucleoside triphosphate tripolyhydrolase | DGTP + H2O → Deoxyguanosine + Inorganic triphosphate | cytosol | 3.1.5.1 | WP_007092550.1 | -
Ribonucleoside-diphosphate reductase (UDP) | Reduced thioredoxin + UDP → DUDP + H2O + Oxidized thioredoxin | cytosol | 1.17.4.1 | WP_007088718.1 or WP_007088731.1 or WP_007091966.1 or (WP_007090376.1 and WP_007090377.1) | -

Genes: WP_007090172.1, WP_007091897.1, WP_007088463.1, WP_007088998.1, WP_007091486.1, WP_007088352.1, WP_007090003.1, WP_007092399.1, WP_007088577.1, WP_007090010.1, WP_007092309.1, WP_007091598.1, WP_007091248.1, WP_007089079.1, WP_007091239.1, WP_082242533.1, WP_007090121.1, WP_007088345.1, WP_007092066.1, WP_007090346.1, WP_007088919.1, WP_007088927.1, WP_007089051.1, WP_007089087.1, WP_007089241.1, WP_007089991.1, WP_007089992.1, WP_007090009.1, WP_007090468.1, WP_007090785.1, WP_007092362.1, WP_007089570.1, WP_007089895.1, WP_007092119.1, WP_007089864.1, WP_007089865.1, WP_007088456.1, WP_037987646.1, WP_007089295.1, WP_007091853.1, WP_007088988.1, WP_007088841.1, WP_007088842.1, WP_007088997.1, WP_007091418.1, WP_007089092.1, WP_007089511.1, WP_007091470.1, WP_007092319.1, WP_007091837.1, WP_007089560.1, WP_007091683.1, WP_007088563.1, WP_007089198.1, WP_007092550.1, WP_007090445.1, WP_007090762.1, WP_007091817.1, WP_082242467.1, WP_007088718.1, WP_007088731.1, WP_007091966.1, WP_007090376.1, WP_007090377.1, WP_007090750.1, WP_007089433.1, WP_007092206.1